EMBL GEMs Geosporobacter ferrireducens IRF9: genome-scale metabolic model of Geosporobacter ferrireducens IRF9
Built automatically with CarveMe from the RefSeq genome (Machado et al. 2018, PMID 30192979).

The model has 1597 reactions, 1118 metabolites and 969 genes. Metabolites by compartment: cytosol 809, periplasm 158, extracellular space 151.
The model file names no subsystems; reactions are grouped by the subsystem or pathway that their identifiers have in BiGG, VMH, KEGG or MetaCyc, so a group may be only a fragment of its pathway.

Subsystems (reactions, genes):
- Exchange and demand reactions: 154, 0
- Glycerophospholipid metabolism: 119, 16
- Cofactor and Prosthetic Group Biosynthesis: 119, 109
- Transport, Inner Membrane: 109, 69
- Cell Envelope Biosynthesis: 105, 54
- Alternate Carbon Metabolism: 103, 120
- Nucleotide Salvage Pathway: 94, 65
- Transport: 81, 114
- Transport, Outer Membrane Porin: 57, 2
- Membrane Lipid Metabolism: 48, 20
- Transport, extracellular: 35, 30
- Arginine and proline metabolism: 34, 28
- Inorganic Ion Transport and Metabolism: 30, 18
- Reactions with no subsystem: 29, 34
- Murein Recycling: 24, 14
- Tyrosine, Tryptophan, and Phenylalanine Metabolism: 24, 36
- Purine and Pyrimidine Biosynthesis: 22, 22
- Glycolysis / Gluconeogenesis: 22, 35
- Methionine Metabolism: 20, 15
- Valine, leucine, and isoleucine metabolism: 17, 19
- Amino acids and related molecules: 15, 12
- Threonine and Lysine Metabolism: 14, 29
- Histidine metabolism: 14, 17
- Cysteine Metabolism: 13, 17
- Folate Metabolism: 13, 11
- Pentose phosphate pathway: 13, 19
- Transport, Outer Membrane: 12, 2
- Nucleotides and nucleic acids: 12, 4
- Pyruvate metabolism: 11, 23
- Glycine and Serine Metabolism: 10, 19
- Oxidative Phosphorylation: 10, 9
- Murein Biosynthesis: 10, 4
- Citric Acid Cycle: 9, 15
- Energy Metabolism: 8, 18
- Alanine and Aspartate Metabolism: 7, 17
- Nitrogen metabolism: 7, 7
- Valine, leucine and isoleucine degradation: 7, 7
- Central Metabolism: 6, 14
- Lipids: 6, 4
- Glutamate metabolism: 5, 7
- NAD Metabolism: 5, 3
- 4 hydroxyphenylacetate catabolism: 4, 2
- Vitamins and Cofactor Biosynthesis: 4, 4
- TCA cycle: 4, 4
- Amino Acid Metabolism: 4, 6
- Glycerolipid metabolism: 4, 8
- Carbohydrates and related molecules: 4, 1
- Butanoate metabolism: 4, 5
- Wood Ljungadhl Pathway: 4, 12
- Pyrimidine metabolism: 4, 4
- Fatty Acid Metabolism: 4, 0
- Xylan Metabolism: 4, 1
- Methylglyoxal Metabolism: 4, 5
- Anaplerotic Reactions: 4, 4
- Aromatic Compound degradation: 3, 3
- Tyrosine metabolism: 3, 3
- Riboflavin metabolism: 3, 3
- Nucleotide Metabolism: 3, 3
- Starch and sucrose metabolism: 3, 3
- Membrane bioenergetics: 3, 2
- Fructose and mannose metabolism: 3, 5
- Galactose metabolism: 3, 1
- Glyoxylate and dicarboxylate metabolism: 3, 4
- Fatty Acid Degradation: 2, 2
- Tryptophan metabolism: 2, 4
- Glycine, serine and threonine metabolism: 2, 4
- Other Amino Acid Metabolism: 2, 3
- cyanophycin metabolism: 2, 2
- Purine metabolism: 2, 2
- Secondary transporters: 2, 2
- Folate biosynthesis: 2, 3
- Pyrimidine catabolism: 2, 2
- Glucan Metabolism: 2, 1
- Nitrite metabolism: 2, 2
- Biomass and maintenance functions: 2, 3
- Glycogen and sucrose metabolism: 2, 1
- Glycine, serine, alanine, and threonine metabolism: 2, 2
- Aromatic Compounds Degradation, B Ketoadipate pathway: 1, 0
- Benzoate degradation: 1, 2
- Alternate Carbon, Butanediol Metabolism: 1, 4
- Nucleotides: 1, 1
- Coenzymes and prosthetic groups: 1, 0
- IMP Biosynthesis: 1, 2
- Phenylalanine, tyrosine and tryptophan biosynthesis: 1, 2
- Urea cycle/amino group metabolism: 1, 1
- Cellulose Metabolism: 1, 1
- Other function: 1, 1
- Methane metabolism: 1, 2
- Phosphate and sulfur: 1, 0
- Respiratory chain: 1, 0
- Putative Transporters: 1, 0
- Glyoxylate Metabolism: 1, 1
- Calvin cycle/Pentose phosphate pathway: 1, 1
- Terpenoid backbone biosynthesis: 1, 1
- Citrate cycle (TCA cycle): 1, 1
- ICIT transport: 1, 1
- Laminarine Metabolism: 1, 1
- 1 2 Propanediol Catabolism: 1, 1
- Nicotinate and nicotinamide metabolism: 1, 1
- Nitrate Reduction Pathway: 1, 3
- Propanoate metabolism: 1, 2
- Respiration: 1, 1
- Vitamin B6 metabolism: 1, 1
- Raffinose Metabolism: 1, 1
- Alternate Carbon source: 1, 1
- Cofactor Metabolism: 1, 0
- Alanine, aspartate and glutamate metabolism: 1, 1
- Oxidoreduction of electron transfer metabolites: 1, 1
- SUCC transport: 1, 1
- Cofactor and Prosthetic Group Metabolism: 1, 4
- ATP-driven transport: 1, 5
- Sulfur metabolism: 1, 0
- Aminosugar metabolism: 1, 2
- UREA CYCLE: 1, 0

Biomass reaction Biomass reaction: 0.000215957 10-Formyltetrahydrofolate + 0.497466 L-Alanine + 0.000215957 S-Adenosyl-L-methionine + 0.286451 L-Arginine + 0.233442 L-Asparagine + 0.233442 L-Aspartate + 52.4155 ATP + 0.00504062 Calcium + 0.00504062 Chloride + 0.000557809 Coenzyme A + 9.68419e-05 Co2+ + 0.129292 CTP + 0.000686609 Cu2+ + 0.0886878 L-Cysteine + 0.0253397 DATP + 0.0261638 DCTP + 0.0261638 DGTP + 0.0253397 DTTP + 0.000215957 Flavin adenine dinucleotide oxidized + 0.00650293 Fe2+ + 0.00756142 Fe3+ + 0.254849 L-Glutamine + 0.254849 L-Glutamate + 0.59329 Glycine + 0.208303 GTP + 47.0666 H2O + 0.0917461 L-Histidine + 0.281354 L-Isoleucine + 0.189029 Potassium + 0.436303 L-Leucine + 0.332324 L-Lysine + 0.148832 L-Methionine + 0.00840103 Magnesium + 0.000215957 5,10-Methylenetetrahydrofolate + 0.000669178 Mn2+ + 9.68419e-05 Menaquinol 8 + 0.00177318 Nicotinamide adenine dinucleotide + 0.000432883 Nicotinamide adenine dinucleotide phosphate + 0.179414 L-Phenylalanine + 0.214074 L-Proline + 0.000215957 Pyridoxal 5'-phosphate + 0.000215957 Riboflavin + 0.208977 L-Serine + 0.004201 Sulfate + 0.000215957 5,6,7,8-Tetrahydrofolate + 0.000215957 Thiamine diphosphate + 0.245675 L-Threonine + 0.0550478 L-Tryptophan + 0.133541 L-Tyrosine + 0.0968419 Undecaprenyl-diphospho-N-acetylmuramoyl-(N-acetylglucosamine)-L-ala-D-glu-meso-2,6-diaminopimeloyl-D-ala-D-ala + 0.139553 UTP + 0.409798 L-Valine + 0.000330231 Zinc => 52.2462 ADP + 52.2462 H+ + 52.242 Phosphate + 0.749462 Diphosphate